IMP biosynthesis via de novo pathway in Angiostrongylus costaricensis

Class: Purine metabolism. Proteins placed by automatic annotation (unreviewed entries).

Sub-pathway: 5-amino-1-(5-phospho-D-ribosyl)imidazole from N(2)-formyl-N(1)-(5-phospho-D-ribosyl)glycinamide
Step 2 of 2: phosphoribosylformylglycinamidine cyclo-ligase (EC 6.3.3.1); phosphoribosylamine--glycine ligase (EC 6.3.4.13); phosphoribosylglycinamide formyltransferase 1 (EC 2.1.2.2). Genes: ACOC_LOCUS3142 (A0A158PFA7)
  2-formamido-N(1)-(5-O-phospho-beta-D-ribosyl)acetamidine + ATP = 5-amino-1-(5-phospho-beta-D-ribosyl)imidazole + ADP + phosphate + H(+) [RHEA:23032]
  5-phospho-beta-D-ribosylamine + glycine + ATP = N(1)-(5-phospho-beta-D-ribosyl)glycinamide + ADP + phosphate + H(+) [RHEA:17453]
  N(1)-(5-phospho-beta-D-ribosyl)glycinamide + (6R)-10-formyltetrahydrofolate = N(2)-formyl-N(1)-(5-phospho-beta-D-ribosyl)glycinamide + (6S)-5,6,7,8-tetrahydrofolate + H(+) [RHEA:15053]

Sub-pathway: N(1)-(5-phospho-D-ribosyl)glycinamide from 5-phospho-alpha-D-ribose 1-diphosphate
Step 1 of 2: amidophosphoribosyltransferase (EC 2.4.2.14). Genes: ACOC_LOCUS2391 (A0A158PET0)
  5-phospho-beta-D-ribosylamine + L-glutamate + diphosphate = 5-phospho-alpha-D-ribose 1-diphosphate + L-glutamine + H2O [RHEA:14905]

Not placed at a step:
Other members. Genes: ACOC_LOCUS11478 (A0A0R3PYH7)
